RNA processing > RNA modification > dihydrouridylation
Dioscorea dumetorum, MapMan bin assignment (PLAZA 5.0)

Identifier: 16.5.4
Parent bin: RNA processing > RNA modification
Child terms with annotated genes: RNA processing > RNA modification > dihydrouridylation > tRNA dihydrouridine synthase (5)

RNA processing > RNA modification > dihydrouridylation > tRNA dihydrouridine synthase (5):
DDU002G0474, DDU075G0017, DDU077G0009, DDU473G0060, DDU613G0364
